# Lysine biosynthesis - Ochrobactrum sp. MT180101
KEGG pathway ocr00300
Organism: Ochrobactrum sp. MT180101 (Prokaryotes > Bacteria > Alphaproteobacteria > Ochrobactrum)
Derived from the reference map by orthology, which does not show that the pathway is active here.
Class: Metabolism > Amino acid metabolism

[Lysine biosynthesis, succinyl-DAP pathway, aspartate => lysine (module M00016, complete in this genome)]
1) L-Aspartate => 4-Phospho-L-aspartate. ATP + L-Aspartate <=> ADP + 4-Phospho-L-aspartate (R00480, EC 2.7.2.4). Catalysed by aspartate kinase: HGK82_10910.
2) 4-Phospho-L-aspartate => L-Aspartate 4-semialdehyde. L-Aspartate 4-semialdehyde + Orthophosphate + NADP+ <=> 4-Phospho-L-aspartate + NADPH + H+ (R02291, EC 1.2.1.11). Catalysed by aspartate-semialdehyde dehydrogenase: HGK82_18940.
3) L-Aspartate 4-semialdehyde => (2S,4S)-4-Hydroxy-2,3,4,5-tetrahydrodipicolinate. L-Aspartate 4-semialdehyde + Pyruvate <=> (2S,4S)-4-Hydroxy-2,3,4,5-tetrahydrodipicolinate + H2O (R10147, EC 4.3.3.7). Catalysed by 4-hydroxy-tetrahydrodipicolinate synthase: HGK82_01075, HGK82_02905, HGK82_04930, HGK82_18955, HGK82_19165.
4) (2S,4S)-4-Hydroxy-2,3,4,5-tetrahydrodipicolinate => 2,3,4,5-Tetrahydrodipicolinate. 2,3,4,5-Tetrahydrodipicolinate + NAD+ + H2O <=> (2S,4S)-4-Hydroxy-2,3,4,5-tetrahydrodipicolinate + NADH + H+ (R04198, EC 1.17.1.8). Catalysed by 4-hydroxy-tetrahydrodipicolinate reductase: HGK82_09390. Alternatively: 2,3,4,5-Tetrahydrodipicolinate + NADP+ + H2O <=> (2S,4S)-4-Hydroxy-2,3,4,5-tetrahydrodipicolinate + NADPH + H+ (R04199, EC 1.17.1.8). Catalysed by 4-hydroxy-tetrahydrodipicolinate reductase: HGK82_09390.
5) 2,3,4,5-Tetrahydrodipicolinate => N-Succinyl-2-L-amino-6-oxoheptanedioate. Succinyl-CoA + 2,3,4,5-Tetrahydrodipicolinate + H2O <=> CoA + N-Succinyl-2-L-amino-6-oxoheptanedioate (R04365, EC 2.3.1.117). Catalysed by 2,3,4,5-tetrahydropyridine-2,6-dicarboxylate N-succinyltransferase: dapD (HGK82_09265).
6) N-Succinyl-2-L-amino-6-oxoheptanedioate <=> N-Succinyl-LL-2,6-diaminoheptanedioate. N-Succinyl-LL-2,6-diaminoheptanedioate + 2-Oxoglutarate <=> N-Succinyl-2-L-amino-6-oxoheptanedioate + L-Glutamate (R04475, EC 2.6.1.17). Catalysed by acetylornithine/N-succinyldiaminopimelate aminotransferase: HGK82_01245; N-succinyldiaminopimelate aminotransferase: HGK82_21435.
7) N-Succinyl-LL-2,6-diaminoheptanedioate => LL-2,6-Diaminoheptanedioate. N-Succinyl-LL-2,6-diaminoheptanedioate + H2O <=> Succinate + LL-2,6-Diaminoheptanedioate (R02734, EC 3.5.1.18). Catalysed by succinyl-diaminopimelate desuccinylase: dapE (HGK82_09285).
8) LL-2,6-Diaminoheptanedioate <=> meso-2,6-Diaminoheptanedioate (R02735, EC 5.1.1.7). Catalysed by diaminopimelate epimerase: HGK82_11445.
9) meso-2,6-Diaminoheptanedioate => L-Lysine. meso-2,6-Diaminoheptanedioate <=> L-Lysine + CO2 (R00451, EC 4.1.1.20). Catalysed by diaminopimelate decarboxylase: lysA (HGK82_11095).

[Further reactions]
  2-Oxoadipate <=> L-2-Aminoadipate. L-2-Aminoadipate + 2-Oxoglutarate <=> 2-Oxoadipate + L-Glutamate (R01939, EC 2.6.1.39). Catalysed by 2-aminoadipate transaminase: HGK82_16255.
  meso-2,6-Diaminoheptanedioate => UDP-N-acetylmuramoyl-L-alanyl-gamma-D-glutamyl-meso-2,6-diaminopimelate. ATP + UDP-N-acetylmuramoyl-L-alanyl-D-glutamate + meso-2,6-Diaminoheptanedioate <=> ADP + Orthophosphate + UDP-N-acetylmuramoyl-L-alanyl-gamma-D-glutamyl-meso-2,6-diaminopimelate (R02788, EC 6.3.2.13). Catalysed by UDP-N-acetylmuramoyl-L-alanyl-D-glutamate--2,6-diaminopimelate ligase: HGK82_07615.
  UDP-N-acetylmuramoyl-L-alanyl-gamma-D-glutamyl-meso-2,6-diaminopimelate => UDP-N-acetylmuramoyl-L-alanyl-D-glutamyl-6-carboxy-L-lysyl-D-alanyl-D-alanine. ATP + UDP-N-acetylmuramoyl-L-alanyl-gamma-D-glutamyl-meso-2,6-diaminopimelate + D-Alanyl-D-alanine <=> ADP + Orthophosphate + UDP-N-acetylmuramoyl-L-alanyl-D-glutamyl-6-carboxy-L-lysyl-D-alanyl-D-alanine (R04617, EC 6.3.2.10). Catalysed by UDP-N-acetylmuramoyl-tripeptide--D-alanyl-D-alanine ligase: HGK82_07610.
  L-Homoserine <=> L-Aspartate 4-semialdehyde. L-Homoserine + NAD+ <=> L-Aspartate 4-semialdehyde + NADH + H+ (R01773, EC 1.1.1.3). Catalysed by homoserine dehydrogenase: HGK82_06330.
  L-Homoserine <=> L-Aspartate 4-semialdehyde. L-Homoserine + NADP+ <=> L-Aspartate 4-semialdehyde + NADPH + H+ (R01775, EC 1.1.1.3). Catalysed by homoserine dehydrogenase: HGK82_06330.

[Compounds on the reference map, across all species]
Acetyl-CoA; 2-Oxoglutarate; L-Lysine; L-Aspartate; L-Homoserine; 2-Oxoadipate; L-Aspartate 4-semialdehyde; N6-(L-1,3-Dicarboxypropyl)-L-lysine; LL-2,6-Diaminoheptanedioate; meso-2,6-Diaminoheptanedioate; L-2-Aminoadipate; (R)-2-Hydroxybutane-1,2,4-tricarboxylate; 4-Phospho-L-aspartate; L-2-Amino-6-oxoheptanedioate; 2,3,4,5-Tetrahydrodipicolinate; (Z)-But-1-ene-1,2,4-tricarboxylate; L-2-Aminoadipate 6-semialdehyde; N6-Acetyl-LL-2,6-diaminoheptanedioate; N-Succinyl-LL-2,6-diaminoheptanedioate; N-Succinyl-2-L-amino-6-oxoheptanedioate; UDP-N-acetylmuramoyl-L-alanyl-gamma-D-glutamyl-meso-2,6-diaminopimelate; UDP-N-acetylmuramoyl-L-alanyl-D-glutamyl-6-carboxy-L-lysyl-D-alanyl-D-alanine; alpha-Aminoadipoyl-S-acyl enzyme; N-Acetyl-L-2-amino-6-oxopimelate; L-2-Aminoadipate adenylate; Homoisocitrate; L-Pyrrolysine; LysW-gamma-L-alpha-aminoadipate; LysW-gamma-L-alpha-aminoadipyl 6-phosphate; LysW-gamma-L-alpha-aminoadipate 6-semialdehyde; LysW-gamma-L-lysine; (2S,4S)-4-Hydroxy-2,3,4,5-tetrahydrodipicolinate; (2R,3R)-3-Methylornithine; (2R,3R)-3-Methylornithinyl-N6-lysine; (2R,3R)-3-Methylglutamyl-5-semialdehyde-N6-lysine

[Modules complete in this genome]
  Lysine biosynthesis, succinyl-DAP pathway, aspartate => lysine (M00016)

[Related pathways]
  Glycolysis / Gluconeogenesis; Citrate cycle (TCA cycle); Alanine, aspartate and glutamate metabolism; Glycine, serine and threonine metabolism; Lysine degradation; Peptidoglycan biosynthesis; Pyruvate metabolism
